# Butanoate metabolism - Paracoccus sanguinis
KEGG pathway psan00650
Organism: Paracoccus sanguinis (Prokaryotes > Bacteria > Alphaproteobacteria > Paracoccus)
Projected from a reference pathway through KEGG orthologs, so not all of it need apply to this organism.
Class: Metabolism > Carbohydrate metabolism

## GABA (gamma-Aminobutyrate) shunt (module M00027, partly present)
Step 1: L-Glutamate => 4-Aminobutanoate. Reaction R00261. No gene is listed for this step.
Step 2: 4-Aminobutanoate <=> Succinate semialdehyde. 4-Aminobutanoate + 2-Oxoglutarate <=> Succinate semialdehyde + L-Glutamate (R01648, EC 2.6.1.19). Catalysed by 4-aminobutyrate aminotransferase: HGN31_07195. Alternatively: 4-Aminobutanoate + Pyruvate <=> Succinate semialdehyde + L-Alanine (R10178, EC 2.6.1.96). Catalysed by 4-aminobutyrate---pyruvate transaminase: HGN31_01200.
Step 3: Succinate semialdehyde => Succinate. Succinate semialdehyde + NAD+ + H2O <=> Succinate + NADH + H+ (R00713, EC 1.2.1.16). Catalysed by succinate-semialdehyde dehydrogenase / glutarate-semialdehyde dehydrogenase: HGN31_08760. Alternatively: Succinate semialdehyde + NADP+ + H2O <=> Succinate + NADPH + H+ (R00714, EC 1.2.1.16, 1.2.1.79). Catalysed by succinate-semialdehyde dehydrogenase / glutarate-semialdehyde dehydrogenase: HGN31_08760.

## Ketone body biosynthesis, acetyl-CoA => acetoacetate/3-hydroxybutyrate/acetone (module M00088, partly present)
Step 1: Acetyl-CoA <=> Acetoacetyl-CoA. 2 Acetyl-CoA <=> CoA + Acetoacetyl-CoA (R00238, EC 2.3.1.9). Catalysed by acetyl-CoA C-acetyltransferase: HGN31_03970, HGN31_08430, HGN31_08750, HGN31_10095.
Step 2: Acetoacetyl-CoA + Acetyl-CoA => (S)-3-Hydroxy-3-methylglutaryl-CoA. Reaction R01978. No gene is listed for this step.
Step 3: (S)-3-Hydroxy-3-methylglutaryl-CoA => Acetoacetate + Acetyl-CoA. (S)-3-Hydroxy-3-methylglutaryl-CoA <=> Acetyl-CoA + Acetoacetate (R01360, EC 4.1.3.4). Catalysed by hydroxymethylglutaryl-CoA lyase: HGN31_00760.
Step 4: Acetoacetate <=> (R)-3-Hydroxybutanoate. (R)-3-Hydroxybutanoate + NAD+ <=> Acetoacetate + NADH + H+ (R01361, EC 1.1.1.30). Catalysed by 3-hydroxybutyrate dehydrogenase: HGN31_06355.
Step 5: From the product of step 3: Acetoacetate => Acetone. Reaction R01366. No gene is listed for this step.

## Further reactions
Acetoacetate <=> Acetoacetyl-CoA. Succinyl-CoA + Acetoacetate <=> Succinate + Acetoacetyl-CoA (R00410, EC 2.8.3.5). Catalysed by 3-oxoacid CoA-transferase subunit A: HGN31_05590; 3-oxoacid CoA-transferase subunit B: HGN31_05585.
Succinate <=> Fumarate. Quinone + Succinate <=> Hydroquinone + Fumarate (R02164, EC 1.3.5.1). Catalysed by succinate dehydrogenase flavoprotein subunit: HGN31_04055; succinate dehydrogenase iron-sulfur subunit: HGN31_04030; succinate dehydrogenase cytochrome b subunit: sdhC (HGN31_04065); succinate dehydrogenase membrane anchor subunit: HGN31_04060.
Pyruvate => (S)-2-Acetolactate. (S)-2-Acetolactate + CO2 <=> 2 Pyruvate (R00226, EC 2.2.1.6). Catalysed by acetolactate synthase I/II/III large subunit: HGN31_04870, HGN31_08830, HGN31_12795; acetolactate synthase I/III small subunit: ilvN (HGN31_12790).
Crotonoyl-CoA <=> (S)-3-Hydroxybutanoyl-CoA. (S)-3-Hydroxybutanoyl-CoA <=> Crotonoyl-CoA + H2O (R03026, EC 4.2.1.150, 4.2.1.17). Catalysed by short-chain-enoyl-CoA hydratase: HGN31_12585; 3-hydroxyacyl-CoA dehydrogenase / enoyl-CoA hydratase / 3-hydroxybutyryl-CoA epimerase: HGN31_03975.
(S)-3-Hydroxybutanoyl-CoA <=> Acetoacetyl-CoA. (S)-3-Hydroxybutanoyl-CoA + NAD+ <=> Acetoacetyl-CoA + NADH + H+ (R01975, EC 1.1.1.35). Catalysed by 3-hydroxyacyl-CoA dehydrogenase / enoyl-CoA hydratase / 3-hydroxybutyryl-CoA epimerase: HGN31_03975; 3-hydroxyacyl-CoA dehydrogenase: HGN31_14845.
(S)-3-Hydroxybutanoyl-CoA <=> Acetoacetyl-CoA. (S)-3-Hydroxybutanoyl-CoA + NADP+ <=> Acetoacetyl-CoA + NADPH + H+ (R01976, EC 1.1.1.157). Catalysed by 3-hydroxybutyryl-CoA dehydrogenase: HGN31_00980, HGN31_09235.
(S)-3-Hydroxybutanoyl-CoA <=> (R)-3-Hydroxybutanoyl-CoA (R03276, EC 5.1.2.3). Catalysed by 3-hydroxyacyl-CoA dehydrogenase / enoyl-CoA hydratase / 3-hydroxybutyryl-CoA epimerase: HGN31_03975.
(R)-3-Hydroxybutanoyl-CoA <=> Acetoacetyl-CoA. (R)-3-Hydroxybutanoyl-CoA + NADP+ <=> Acetoacetyl-CoA + NADPH + H+ (R01977, EC 1.1.1.36). Catalysed by acetoacetyl-CoA reductase: phbB (HGN31_04305).
(R)-3-Hydroxybutanoyl-CoA <=> Crotonoyl-CoA. (R)-3-Hydroxybutanoyl-CoA <=> Crotonoyl-CoA + H2O (R03027, EC 4.2.1.55). Catalysed by 3-hydroxybutyryl-CoA dehydratase: HGN31_01110.
(R)-3-Hydroxybutanoyl-CoA <=> Poly-beta-hydroxybutyrate. n (R)-3-Hydroxybutanoyl-CoA <=> Poly-beta-hydroxybutyrate + n CoA (R04254, EC 2.3.1.304). Catalysed by poly[(R)-3-hydroxyalkanoate] polymerase subunit PhaC: phaC (HGN31_01550), HGN31_15290.
Poly-beta-hydroxybutyrate <=> (R)-3-((R)-3-Hydroxybutanoyloxy)butanoate. Poly-beta-hydroxybutyrate + H2O <=> Poly[(R)-3-hydroxybutanoate]x + (R)-3-((R)-3-Hydroxybutanoyloxy)butanoate (R05118, EC 3.1.1.75). Catalysed by poly(3-hydroxybutyrate) depolymerase: phaZ (HGN31_01555).
Maleic acid <=> Fumarate (R01087, EC 5.2.1.1). Catalysed by maleate isomerase: HGN31_00610.
